Organism: Oryza sativa Kitaake
Source: MapMan bin assignment (PLAZA 5.0)

Genes assigned to this bin (1):
- OsKitaake04g236400

MapMan bin: Phytohormone action > salicylic acid > conjugation and degradation > salicylic acid 3-hydroxylase (DLO)
Identifier: 11.8.3.4
Parent bin: Phytohormone action > salicylic acid > conjugation and degradation
